MapMan bin: RNA biosynthesis > RNA polymerase II-dependent transcription > transcription co-activation
Species: Ceratophyllum demersum
Database: MapMan bin assignment (PLAZA 5.0)
Identifier: 15.3.4
Parent bin: RNA biosynthesis > RNA polymerase II-dependent transcription
Child terms with annotated genes: RNA biosynthesis > RNA polymerase II-dependent transcription > transcription co-activation > TAF module shared with SAGA/TFIId complexes (11); RNA biosynthesis > RNA polymerase II-dependent transcription > transcription co-activation > TFIId complex (18); RNA biosynthesis > RNA polymerase II-dependent transcription > transcription co-activation > SAGA complex (27); RNA biosynthesis > RNA polymerase II-dependent transcription > transcription co-activation > MEDIATOR complex (49)

RNA biosynthesis > RNA polymerase II-dependent transcription > transcription co-activation > TAF module shared with SAGA/TFIId complexes (11):
CDE02G1135 CDE02G2218 CDE04G1191 CDE04G2962 CDE04G3259 CDE05G1210 CDE05G3172 CDE05G3472 CDE06G1567 CDE08G1040 CDE09G0028

RNA biosynthesis > RNA polymerase II-dependent transcription > transcription co-activation > TFIId complex (18):
CDE02G1777, CDE02G2982, CDE02G4247, CDE04G0346, CDE04G2133, CDE04G3252, CDE04G3449, CDE05G2534, CDE05G3016, CDE05G3157, CDE06G2396, CDE07G0215, CDE07G0359, CDE08G0555, CDE08G1500, CDE10G0050, CDE10G0917, CDE11G0992

RNA biosynthesis > RNA polymerase II-dependent transcription > transcription co-activation > SAGA complex (27):
- CDE06G0111
- CDE10G1344
- CDE09G0540
- CDE02G4247
- CDE04G1703
- CDE07G0363
- CDE10G0364
- CDE04G1305
- CDE05G1490
- CDE08G1000
- CDE08G1280
- CDE01G0649
- CDE06G0789
- CDE07G2077
- CDE08G1500
- CDE08G0555
- CDE02G3365
- CDE04G2118
- CDE07G1198
- CDE10G0762
- CDE07G1918
- CDE07G0729
- CDE02G0607
- CDE02G3370
- CDE04G0117
- CDE10G0962
- CDE02G2875

RNA biosynthesis > RNA polymerase II-dependent transcription > transcription co-activation > MEDIATOR complex (49):
- CDE01G0041
- CDE02G1091
- CDE02G1705
- CDE02G2007
- CDE02G2327
- CDE02G2672
- CDE02G3080
- CDE02G3593
- CDE02G4004
- CDE02G4324
- CDE02G4404
- CDE04G0432
- CDE04G0639
- CDE04G1049
- CDE04G1315
- CDE04G1380
- CDE04G1840
- CDE04G2266
- CDE04G2377
- CDE04G2721
- CDE04G3741
- CDE05G0994
- CDE05G1190
- CDE05G2170
- CDE05G2440
- CDE05G2918
- CDE06G0601
- CDE06G0814
- CDE06G1260
- CDE06G1827
- CDE06G2153
- CDE06G2505
- CDE07G0352
- CDE07G0372
- CDE07G0444
- CDE07G0968
- CDE07G1557
- CDE08G0106
- CDE08G0495
- CDE08G0532
- CDE08G0887
- CDE08G1359
- CDE10G0174
- CDE10G0477
- CDE10G0573
- CDE10G0575
- CDE10G0912
- CDE11G0402
- CDE11G0614
